67827.25 (emmamglass/ProbioticsAndWomensHealth): Nitrogen metabolism
Organism: Citrobacter werkmanii
6 reactions and 24 genes.
The model file names no subsystems; reactions are grouped by the subsystem or pathway that their identifiers have in BiGG, VMH, KEGG or MetaCyc, so a group may be only a fragment of its pathway.
Identifiers like cie:AN232_25200 are KEGG genes, often of other species, which seem to stand in for this genome's matching genes.

- Carbamate + ATP <-> ADP + Carbamoylphosphate in the cytosol. ATP:carbamate phosphotransferase (EC 2.7.2.2), encoded by cie:AN232_25200 or cfd:CFNIH1_01240 or cie:AN232_23680 or cfd:CFNIH1_09870 or haxi:HAALTHF_04080n or carc:NY10_818 or cfd:CFNIH1_09025 or cfd:CFNIH1_09875.
- Ethylnitronate + FMNH2 + O2 + H+ <-> FMN + Nitrite + H2O + Acetaldehyde in the cytosol. ethylnitronate:oxygen 2-oxidoreductase (nitrite-forming) (EC 1.13.12.16), encoded by llg:44548918_01433 or amij:EQM06_11510.
- 6 Cytochrome c3+ + 2 H2O + NH3 <-> 6 Cytochrome c2+ + 7 H+ + Nitrite in the cytosol. ammonia:ferricytochrome-c oxidoreductase (EC 1.7.2.2), encoded by prag:EKN56_20175 or cfd:CFNIH1_08020 or adg:Adeg_1893 or cie:AN232_02450 or hcl:NCTC13205_01274 or cyo:CD187_22175 or dai:Desaci_1093 or bbev:BBEV_0814 or pfq:QQ39_17445.
- 3 NADH + 4 H+ + Nitrite -> NH4OH + H2O + 3 NAD in the cytosol. ammonium-hydroxide:NADP+ oxidoreductase (EC 1.7.1.4), encoded by cie:AN232_06315 or cfd:CFNIH1_04570 or kpl:KPaMU14_09165.
- Hydroxylamine + NADH + 2 H+ -> H2O + NAD + NH3 in the cytosol. Hydroxylamine Reductase (Nadh) (EC 1.7.1.10, 1.7.99.1), encoded by cfd:CFNIH1_21695.
- N2 + 16 H2O + 16 ATP + 8 Reducedferredoxin <-> 16 ADP + 16 Phosphate + 2 NH3 + 6 H+ + 8 Oxidizedferredoxin + H2 in the cytosol. reduced ferredoxin:dinitrogen oxidoreductase (ATP-hydrolysing) (EC 1.18.6.1), encoded by mka:MK1416.

Genes: cie:AN232_25200, cfd:CFNIH1_01240, cie:AN232_23680, cfd:CFNIH1_09870, haxi:HAALTHF_04080n, carc:NY10_818, cfd:CFNIH1_09025, cfd:CFNIH1_09875, llg:44548918_01433, amij:EQM06_11510, prag:EKN56_20175, cfd:CFNIH1_08020, adg:Adeg_1893, cie:AN232_02450, hcl:NCTC13205_01274, cyo:CD187_22175, dai:Desaci_1093, bbev:BBEV_0814, pfq:QQ39_17445, cie:AN232_06315, cfd:CFNIH1_04570, kpl:KPaMU14_09165, cfd:CFNIH1_21695, mka:MK1416